Organism: Paenibacillus lautus. Proteins placed by automatic annotation (unreviewed entries).

Sub-pathway: L-homocysteine from S-adenosyl-L-homocysteine
Step 1 of 1: adenosylhomocysteinase (EC 3.13.2.1). Genes: ahcY (D5F53_20615, A0A385TPL4)
  S-adenosyl-L-homocysteine + H2O = L-homocysteine + adenosine [RHEA:21708]

Pathway: L-homocysteine biosynthesis (amino-acid biosynthesis) in Paenibacillus lautus.
